Glyoxylate cycle in Micromonospora echinaurantiaca

Class: Carbohydrate metabolism. Proteins placed by automatic annotation (unreviewed entries).

Sub-pathway: (S)-malate from isocitrate
Step 2 of 2: malate synthase (EC 2.3.3.9). Genes: GA0070609_1620 (A0A1C5HHN0)
  glyoxylate + acetyl-CoA + H2O = (S)-malate + CoA + H(+) [RHEA:18181]
